Thiamine metabolism - Sphingobium xenophagum
KEGG pathway shyd00730
Organism: Sphingobium xenophagum (Prokaryotes > Bacteria > Alphaproteobacteria > Sphingobium)
Derived from the reference map by orthology, which does not show that the pathway is active here.
Class: Metabolism > Metabolism of cofactors and vitamins

Thiamine biosynthesis, prokaryotes, AIR (+ DXP/tyrosine) => TMP/TPP (module M00127, partly present):
(1) Sulfur-carrier protein => Adenylyl-[sulfur-carrier protein]. Reaction R07459. No gene is listed for this step.
(2) Adenylyl-[sulfur-carrier protein] => Thiocarboxy-[sulfur-carrier protein]. Reaction R07461. No gene is listed for this step.
(3) New starting compound: L-Tyrosine => Iminoglycine. Reaction R10246. No gene is listed for this step.
(4) 1-Deoxy-D-xylulose 5-phosphate + Iminoglycine + Thiocarboxy-[sulfur-carrier protein] => 2-[(2R,5Z)-2-Carboxy-4-methylthiazol-5(2H)-ylidene]ethyl phosphate. 1-Deoxy-D-xylulose 5-phosphate + Iminoglycine + Thiocarboxy-[sulfur-carrier protein] <=> 2-[(2R,5Z)-2-Carboxy-4-methylthiazol-5(2H)-ylidene]ethyl phosphate + Sulfur-carrier protein + 2 H2O (R10247, EC 2.8.1.10). Catalysed by thiazole synthase: thiS (CJD35_09035).
(5) 2-[(2R,5Z)-2-Carboxy-4-methylthiazol-5(2H)-ylidene]ethyl phosphate => 2-(2-Carboxy-4-methylthiazol-5-yl)ethyl phosphate. Reaction R09977. No gene is listed for this step.
(6) New starting compound: Aminoimidazole ribotide => 4-Amino-2-methyl-5-(phosphooxymethyl)pyrimidine. Aminoimidazole ribotide + S-Adenosyl-L-methionine <=> 4-Amino-2-methyl-5-(phosphooxymethyl)pyrimidine + 5'-Deoxyadenosine + L-Methionine + Formate + CO (R03472, EC 4.1.99.17). Catalysed by phosphomethylpyrimidine synthase: CJD35_04195.
(7) 4-Amino-2-methyl-5-(phosphooxymethyl)pyrimidine => 4-Amino-5-hydroxymethyl-2-methylpyrimidine diphosphate. ATP + 4-Amino-2-methyl-5-(phosphooxymethyl)pyrimidine <=> ADP + 4-Amino-5-hydroxymethyl-2-methylpyrimidine diphosphate (R04509, EC 2.7.4.7). Catalysed by hydroxymethylpyrimidine/phosphomethylpyrimidine kinase: thiD (CJD35_10260).
(8) 4-Amino-5-hydroxymethyl-2-methylpyrimidine diphosphate + 2-(2-Carboxy-4-methylthiazol-5-yl)ethyl phosphate => Thiamin monophosphate. 4-Amino-5-hydroxymethyl-2-methylpyrimidine diphosphate + 2-(2-Carboxy-4-methylthiazol-5-yl)ethyl phosphate <=> Thiamin monophosphate + Diphosphate + CO2 (R10712, EC 2.5.1.3). Catalysed by thiamine-phosphate pyrophosphorylase: CJD35_05765, thiE (CJD35_13235).
(9) Thiamin monophosphate => Thiamin diphosphate. ATP + Thiamin monophosphate <=> ADP + Thiamin diphosphate (R00617, EC 2.7.4.16). Catalysed by thiamine-monophosphate kinase: thiL (CJD35_04000).

Thiamine salvage pathway, HMP/HET => TMP (module M00899, partly present):
(1) 5-(2-Hydroxyethyl)-4-methylthiazole => 4-Methyl-5-(2-phosphooxyethyl)thiazole. Reaction R04448. No gene is listed for this step.
(2) New starting compound: 4-Amino-5-hydroxymethyl-2-methylpyrimidine => 4-Amino-2-methyl-5-(phosphooxymethyl)pyrimidine. ATP + 4-Amino-5-hydroxymethyl-2-methylpyrimidine <=> ADP + 4-Amino-2-methyl-5-(phosphooxymethyl)pyrimidine (R03471, EC 2.7.1.49). Catalysed by hydroxymethylpyrimidine/phosphomethylpyrimidine kinase: thiD.
(3) 4-Amino-2-methyl-5-(phosphooxymethyl)pyrimidine => 4-Amino-5-hydroxymethyl-2-methylpyrimidine diphosphate. Reaction R04509 (thiD), as in step 7 of module M00127.
(4) 4-Amino-5-hydroxymethyl-2-methylpyrimidine diphosphate + 4-Methyl-5-(2-phosphooxyethyl)thiazole => Thiamin monophosphate. 4-Amino-5-hydroxymethyl-2-methylpyrimidine diphosphate + 4-Methyl-5-(2-phosphooxyethyl)thiazole <=> Diphosphate + Thiamin monophosphate (R03223, EC 2.5.1.3). Catalysed by thiamine-phosphate pyrophosphorylase: CJD35_05765, thiE.

Further reactions:
  Thiamin monophosphate => Thiamine. Thiamin monophosphate + H2O <=> Thiamine + Orthophosphate (R02135, EC 3.1.3.100). Catalysed by ribosome biogenesis GTPase / thiamine phosphate phosphatase: rsgA (CJD35_17880).
  Thiamin diphosphate => Thiamin monophosphate. Thiamin diphosphate + H2O <=> Thiamin monophosphate + Orthophosphate (R00615, EC 3.6.1.-). Catalysed by ribosome biogenesis GTPase / thiamine phosphate phosphatase: rsgA.
  Thiamin diphosphate => Thiamin triphosphate. Thiamin diphosphate + ADP <=> Thiamin triphosphate + AMP (R11319, EC 2.7.4.3). Catalysed by adenylate kinase: CJD35_08655.
  Thiamine => 4-Amino-5-hydroxymethyl-2-methylpyrimidine + 5-(2-Hydroxyethyl)-4-methylthiazole. Thiamine + H2O <=> 4-Amino-5-hydroxymethyl-2-methylpyrimidine + 5-(2-Hydroxyethyl)-4-methylthiazole + H+ (R02133, EC 3.5.99.2). Catalysed by thiaminase (transcriptional activator TenA): tenA (CJD35_17550).
  4-Amino-5-aminomethyl-2-methylpyrimidine => 4-Amino-5-hydroxymethyl-2-methylpyrimidine. 4-Amino-5-aminomethyl-2-methylpyrimidine + H2O <=> 4-Amino-5-hydroxymethyl-2-methylpyrimidine + Ammonia (R09993, EC 3.5.99.2). Catalysed by thiaminase (transcriptional activator TenA): tenA.
  D-Glyceraldehyde 3-phosphate + Pyruvate => 1-Deoxy-D-xylulose 5-phosphate. Pyruvate + D-Glyceraldehyde 3-phosphate <=> 1-Deoxy-D-xylulose 5-phosphate + CO2 (R05636, EC 2.2.1.7). Catalysed by 1-deoxy-D-xylulose-5-phosphate synthase: CJD35_00910.
  [Enzyme]-cysteine + L-Cysteine => [Enzyme]-S-sulfanylcysteine. [Enzyme]-cysteine + L-Cysteine <=> [Enzyme]-S-sulfanylcysteine + L-Alanine (R07460, EC 2.8.1.7). Catalysed by cysteine desulfurase: CJD35_14560, CJD35_14565, CJD35_18420, CJD35_21535.
